UMP biosynthesis via de novo pathway in Aureicoccus marinus

Class: Pyrimidine metabolism. Proteins placed by automatic annotation (unreviewed entries).

Sub-pathway: (S)-dihydroorotate from bicarbonate
Step 1 of 3: carbamoyl-phosphate synthase (glutamine-hydrolyzing) (EC 6.3.5.5); glutaminase (EC 3.5.1.2). Genes: carA (BST99_00630, A0A2S7T9U6)
  hydrogencarbonate + L-glutamine + 2 ATP + H2O = carbamoyl phosphate + L-glutamate + 2 ADP + phosphate + 2 H(+) [RHEA:18633]
  L-glutamine + H2O = L-glutamate + NH4(+) [RHEA:15889]
Step 2 of 3: aspartate carbamoyltransferase (EC 2.1.3.2). Genes: pyrB (BST99_06540, A0A2S7T7E2)
  carbamoyl phosphate + L-aspartate = N-carbamoyl-L-aspartate + phosphate + H(+) [RHEA:20013]

Sub-pathway: orotate from (S)-dihydroorotate (quinone route)
Step 1 of 1: dihydroorotate dehydrogenase (quinone) (EC 1.3.5.2). Genes: pyrD (BST99_01595, A0A2S7T556)
  (S)-dihydroorotate + a quinone = orotate + a quinol [RHEA:30187]

Sub-pathway: UMP from orotate
Step 1 of 2: orotate phosphoribosyltransferase (EC 2.4.2.10). Genes: pyrE (BST99_07500, A0A2S7T7E5)
  orotidine 5'-phosphate + diphosphate = orotate + 5-phospho-alpha-D-ribose 1-diphosphate [RHEA:10380]
Step 2 of 2: orotidine-5'-phosphate decarboxylase (EC 4.1.1.23). Genes: BST99_01400 (A0A2S7T4S7)
  orotidine 5'-phosphate + H(+) = UMP + CO2 [RHEA:11596]
